LPS lipid A biosynthesis in Mucilaginibacter mali

Class: Bacterial outer membrane biogenesis. Proteins placed by automatic annotation (unreviewed entries).

Member: UDP-3-O-(3-hydroxymyristoyl)glucosamine N-acyltransferase (EC 2.3.1.191). Genes: lpxD (HQ865_18870, A0A7D4ULD9)
  a UDP-3-O-[(3R)-3-hydroxyacyl]-alpha-D-glucosamine + a (3R)-hydroxyacyl-[ACP] = a UDP-2-N,3-O-bis[(3R)-3-hydroxyacyl]-alpha-D-glucosamine + holo-[ACP] + H(+) [RHEA:53836]
